Ubiquinone biosynthesis in Nannocystis exedens

Class: Cofactor biosynthesis. Proteins placed by automatic annotation (unreviewed entries).

Member: demethylmenaquinone methyltransferase (EC 2.1.1.163). Genes: menG (SAMN02745121_00470, A0A1I1TCV2)
  a 2-demethylmenaquinol + S-adenosyl-L-methionine = a menaquinol + S-adenosyl-L-homocysteine + H(+) [RHEA:42640]
